One subsystem of EMBL GEMs Niabella aurantiaca DSM 17617, a genome-scale metabolic model of Niabella aurantiaca DSM 17617: 10 reactions and 9 genes.
The model file names no subsystems; reactions are grouped by the subsystem or pathway that their identifiers have in BiGG, VMH, KEGG or MetaCyc, so a group may be only a fragment of its pathway.

reaction | equation | compartment | EC | gene rule | PMID
Dihydrofolate reductase | 7,8-Dihydrofolate + NADP+ ⇌ NADPH + Folate | cytosol | - | WP_018626712.1 | -
Glycolaldehyde dehydrogenase | Glycolaldehyde + H2O + NAD+ → Glycolate + 2 H+ + NADH | cytosol | 1.2.1.21 | WP_018629713.1 | -
2-amino-4-hydroxy-6-hydroxymethyldihydropteridine diphosphokinase | ATP + 2 Amino 4 hydroxy 6 hydroxymethyl 7 8 dihydropteridine → AMP + H+ + 2 Amino 4 hydroxy 6 hydroxymethyl 7 8 dihydropteridine diphosphate | cytosol | - | WP_018625829.1 | -
Dihydropteroate synthase | 4-Aminobenzoate + 2 Amino 4 hydroxy 6 hydroxymethyl 7 8 dihydropteridine diphosphate → Dihydropteroate + Diphosphate | cytosol | 2.5.1.15 | WP_018629476.1 | -
Methylenetetrahydrofolate dehydrogenase (NADP) | 5,10-Methylenetetrahydrofolate + NADP+ ⇌ 5,10-Methenyltetrahydrofolate + NADPH | cytosol | 1.5.1.5 | WP_018625788.1 | -
Methenyltetrahydrofolate cyclohydrolase | H2O + 5,10-Methenyltetrahydrofolate ⇌ 10-Formyltetrahydrofolate + H+ | cytosol | 3.5.4.9 | WP_018625788.1 | -
Formyltetrahydrofolate deformylase | 10-Formyltetrahydrofolate + H2O → Formate + H+ + 5,6,7,8-Tetrahydrofolate | cytosol | 3.5.1.10 | WP_018626359.1 | -
Tetrahydrofolate aminomethyltransferase | H2O + 5,10-Methenyltetrahydrofolate → 5-Formyltetrahydrofolate + H+ | cytosol | 2.1.2.10 | WP_018631280.1 | -
Aminomethyltransferase | 5-Formyltetrahydrofolate + H+ → H2O + 5,10-Methenyltetrahydrofolate | cytosol | 2.1.2.10 | WP_018629500.1 | -
5 10 methylenetetrahydrofolatereductase  NADPH | 2 H+ + 5,10-Methylenetetrahydrofolate + NADPH → 5-Methyltetrahydrofolate + NADP+ | cytosol | 1.5.1.20 | WP_018627624.1 | -

Genes: WP_018626712.1, WP_018629476.1, WP_018629500.1, WP_018626359.1, WP_018629713.1, WP_018625829.1, WP_018625788.1, WP_018627624.1, WP_018631280.1

Subsystem: Folate Metabolism